# Serratia ureilytica CD3

Carbohydrate-active enzymes of this genome, by CAZy family (locus or protein name [GenBank protein]).
Taxonomy ID: 300181
Lineage: cellular organisms; Bacteria; Pseudomonadati; Pseudomonadota; Gammaproteobacteria; Enterobacterales; Yersiniaceae; Serratia
Glycoside Hydrolases (GH) in 39 proteins; GlycosylTransferases (GT) in 51 proteins; Carbohydrate Esterases (CE) in 2 proteins; Auxiliary Activitys (AA) in 2 proteins; Carbohydrate-Binding Modules (CBM) in 12 proteins

GH1 (4): ACS0R1_02385 [XYT13289.1]; ACS0R1_12215 [XYT15138.1]; ACS0R1_03760 [XYT13551.1]; ACS0R1_00405 [XYT12933.1]
GH2 (1): ACS0R1_15960 [XYT11338.1]
GH3 (3): ACS0R1_11135 [XYT14931.1]; ACS0R1_09335 (NagZ) [XYT14592.1]; ACS0R1_06570 (BglX) [XYT14067.1]
GH4 (1): ACS0R1_22445 [XYT12557.1]
GH8 (1): ACS0R1_00525 (BcsZ) [XYT12954.1]
GH13 (2): ACS0R1_02210 (TreC) [XYT13257.1]; ACS0R1_06700 (AmyA) [XYT14092.1]
GH18 (2): ACS0R1_00460 [XYT12941.1]; ACS0R1_13405 [XYT10851.1]
GH18+CBM12 (1): ACS0R1_05735 [XYT13913.1]
GH18+CBM5 (1): ACS0R1_17785 [XYT11677.1]
GH20 (2): ACS0R1_05780 [XYT13922.1]; ACS0R1_02230 [XYT13261.1]
GH23 (5): ACS0R1_18680 (MltF) [XYT11849.1]; ACS0R1_20775 [XYT12239.1]; ACS0R1_10440 [XYT15192.1]; ACS0R1_20610 (MltC) [XYT12212.1]; ACS0R1_02970 (SltY) [XYT13400.1]
GH23+CBM50+CBM50 (1): ACS0R1_04100 (MltD) [XYT13605.1]
GH24 (3): ACS0R1_03965 [XYT13584.1]; ACS0R1_14985 [XYT11156.1]; ACS0R1_14425 [XYT11048.1]
GH31 (1): ACS0R1_18435 [XYT11801.1]
GH32 (2): ACS0R1_10160 [XYT14746.1]; ACS0R1_20720 [XYT15258.1]
GH73 (1): ACS0R1_14715 (FlgJ) [XYT11104.1]
GH77 (1): ACS0R1_22655 (MalQ) [XYT12599.1]
GH102 (1): ACS0R1_19450 (MltA) [XYT11995.1]
GH103 (1): ACS0R1_17380 (MltB) [XYT11608.1]
GH186 (1): ACS0R1_09030 (MdoG) [XYT14534.1]
GHnc (1): ACS0R1_15190 [XYT11193.1]
GT1 (1): ACS0R1_03125 [XYT15151.1]
GT2 (13): ACS0R1_15870 [XYT11322.1]; ACS0R1_14170 [XYT10998.1]; ACS0R1_14160 [XYT10996.1]; ACS0R1_23575 [XYT12770.1]; ACS0R1_14155 [XYT10995.1]; ACS0R1_14180 [XYT11000.1]; ACS0R1_07785 [XYT14299.1]; ACS0R1_09035 (MdoH) [XYT14535.1]; ACS0R1_10560 (ArnC) [XYT14821.1]; ACS0R1_13835 [XYT10932.1]; ACS0R1_11670 [XYT15033.1]; ACS0R1_00515 (BcsA) [XYT12952.1]; ACS0R1_23535 [XYT12762.1]
GT4 (8): ACS0R1_07720 [XYT14286.1]; ACS0R1_23555 [XYT12766.1]; ACS0R1_23525 [XYT12760.1]; ACS0R1_07800 [XYT14302.1]; ACS0R1_07700 [XYT14282.1]; ACS0R1_14175 [XYT10999.1]; ACS0R1_07725 [XYT14287.1]; ACS0R1_23560 [XYT12767.1]
GT4+GT4 (1): ACS0R1_07805 [XYT14303.1]
GT5 (1): ACS0R1_22695 (GlgA) [XYT12607.1]
GT9 (6): ACS0R1_23550 (RfaQ) [XYT12765.1]; ACS0R1_23565 [XYT12768.1]; ACS0R1_23520 (RfaC) [XYT12759.1]; ACS0R1_23515 (RfaF) [XYT12758.1]; ACS0R1_23540 [XYT12763.1]; ACS0R1_05435 (RfaQ) [XYT13861.1]
GT19 (1): ACS0R1_19275 (LpxB) [XYT11961.1]
GT20 (1): ACS0R1_02460 (fragment) [XYT13304.1]
GT26 (1): ACS0R1_00635 (WecG) [XYT12976.1]
GT28 (1): ACS0R1_03380 (MurG) [XYT13479.1]
GT30 (1): ACS0R1_23570 (WaaA) [XYT12769.1]
GT35 (2): ACS0R1_22690 (GlgP) [XYT12606.1]; ACS0R1_22660 (MalP) [XYT12600.1]
GT51 (4): ACS0R1_19375 (PbpC) [XYT11980.1]; ACS0R1_22540 (MrcA) [XYT12576.1]; ACS0R1_21210 (MtgA) [XYT12324.1]; ACS0R1_20330 (MrcB) [XYT12158.1]
GT56 (1): ACS0R1_00625 [XYT12974.1]
GT83 (1): ACS0R1_10575 (ArnT) [XYT14823.1]
GT119 (2): ACS0R1_05590 (MrdB) [XYT13890.1]; ACS0R1_03375 (FtsW) [XYT13478.1]
GT120 (1): ACS0R1_00630 (WzyE) [XYT12975.1]
GT121 (3): ACS0R1_21520 [XYT12383.1]; ACS0R1_05440 [XYT13862.1]; ACS0R1_23530 [XYT12761.1]
GTnc (2): ACS0R1_11675 [XYT15034.1]; ACS0R1_07790 [XYT14300.1]
CE9 (1): ACS0R1_05750 (NagA) [XYT13916.1]
CE11 (1): ACS0R1_03410 (LpxC) [XYT13485.1]
AA10 (1): ACS0R1_17795 [XYT11679.1]
AA10+CBM73 (1): ACS0R1_05110 (GbpA) [XYT13799.1]
CBM34+GH13 (1): ACS0R1_04760 (MalZ) [XYT13732.1]
CBM48+GH13 (2): ACS0R1_22710 (GlgB) [XYT12610.1]; ACS0R1_22705 (GlgX) [XYT12609.1]
CBM50 (4): ACS0R1_19820 (ActS) [XYT12063.1]; ACS0R1_13635 (MepM) [XYT10894.1]; ACS0R1_03705 (NlpD) [XYT13541.1]; ACS0R1_13990 (LysM) [XYT10963.1]
CBM50+CBM50 (1): ACS0R1_01665 (AmiB) [XYT13155.1]